Organism: Camelina sativa
Source: PlantRegMap
Method: promoter motif matches that lie in conserved elements or pass the FunTFBS conservation filter

Targets with a functional binding site (FunTFBS) (715):
Csa06g038550, Csa08g028120, Csa15g031060, Csa04g008830, Csa07g023800, Csa10g008790, Csa03g001460, Csa09g053150, Csa07g003420, Csa11g094680, Csa17g009260, Csa05g044650, Csa07g010180, Csa06g048350, Csa12g001790, Csa16g057180, Csa15g060810, Csa15g063210, Csa14g044140, Csa20g077540, Csa20g006640, Csa11g070620, Csa15g006040, Csa06g038000, Csa08g017850,
Csa11g001590, Csa10g018790, Csa01g001410, Csa01g013330, Csa01g011650, Csa11g070530, Csa01g030660, Csa10g008880, Csa16g032290, Csa16g040830, Csa20g074610, Csa19g004860, Csa17g025970, Csa07g040530, Csa07g010560, Csa04g049550, Csa03g021580, Csa11g088990, Csa10g045030, Csa17g025930, Csa17g012920, Csa15g023160, Csa05g002950, Csa09g068780, Csa08g052740,
Csa06g031100, Csa19g024060, Csa19g050750, Csa19g004820, Csa15g003750, Csa06g038230, Csa02g001940, Csa02g071110, Csa13g013970, Csa09g053380, Csa11g101540, Csa08g018780, Csa03g023950, Csa20g042720, Csa06g052670, Csa13g006670, Csa01g016300, Csa19g005250, Csa06g002850, Csa16g016720, Csa11g064880, Csa17g016240, Csa20g024960, Csa05g012130, Csa13g021180,
Csa09g074000, Csa05g005540, Csa08g047250, Csa19g024500, Csa11g085750, Csa02g073170, Csa14g055800, Csa06g023480, Csa11g031070, Csa03g058770, Csa10g004570, Csa13g012150, Csa13g028690, Csa14g004250, Csa14g018910, Csa09g067510, Csa11g017430, Csa07g043030, Csa06g016750, Csa05g014690, Csa17g064780, Csa12g069770, Csa19g036300, Csa13g003090, Csa04g009400,
Csa15g019080, Csa04g066030, Csa11g082620, Csa19g029140, Csa14g025380, Csa09g086770, Csa15g038240, Csa05g072300, Csa17g019230, Csa05g009620, Csa18g028830, Csa12g001450, Csa17g024310, Csa01g025830, Csa06g023030, Csa15g015490, Csa05g023030, Csa11g034860, Csa03g014480, Csa04g057600, Csa12g030140, Csa15g077880, Csa17g094560, Csa14g014000, Csa03g019610,
Csa05g080070, Csa15g014250, Csa09g005070, Csa11g093850, Csa12g061720, Csa11g104610, Csa03g020170, Csa16g044920, Csa05g016240, Csa11g015950, Csa09g071980, Csa11g012370, Csa16g045600, Csa02g032380, Csa05g014850, Csa09g074010, Csa17g059560, Csa17g063350, Csa13g007690, Csa17g069250, Csa18g035700, Csa04g063440, Csa11g020510, Csa15g032160, Csa20g012530,
Csa03g011360, Csa18g025630, Csa06g033590, Csa07g052540, Csa09g062040, Csa04g049680, Csa13g006680, Csa11g001560, Csa17g090530, Csa06g050290, Csa17g009270, Csa07g007970, Csa18g031570, Csa20g035860, Csa03g031020, Csa02g004900, Csa08g050540, Csa07g046760, Csa02g068110, Csa04g047830, Csa05g094920, Csa10g050350, Csa06g053420, Csa10g016400, Csa13g054660,
Csa07g011460, Csa03g053590, Csa09g062320, Csa01g043840, Csa06g040010, Csa07g034440, Csa05g011700, Csa14g018900, Csa17g006940, Csa17g004170, Csa18g027070, Csa19g011210, Csa11g080040, Csa04g008430, Csa08g051940, Csa14g007240, Csa13g025800, Csa17g042180, Csa11g089450, Csa01g021730, Csa14g059880, Csa15g014190, Csa19g014350, Csa15g019500, Csa03g019920,
Csa19g043280, Csa07g065160, Csa05g095410, Csa11g009660, Csa06g019600, Csa13g036320, Csa18g021650, Csa10g011480, Csa08g055250, Csa09g053390, Csa00609s010, Csa15g006820, Csa10g001730, Csa19g055000, Csa14g030850, Csa02g065690, Csa10g001390, Csa09g095260, Csa03g015020, Csa12g026620, Csa15g002390, Csa08g057780, Csa12g011360, Csa09g086560, Csa12g043040,
Csa04g013660, Csa04g038780, Csa12g016090, Csa03g015540, Csa11g099750, Csa06g021510, Csa08g028290, Csa13g023080, Csa15g002400, Csa04g044040, Csa19g049240, Csa20g020980, Csa15g038250, Csa13g039130, Csa08g053100, Csa06g047780, Csa02g064090, Csa14g030860, Csa17g014730, Csa05g094370, Csa01g001470, Csa05g018760, Csa11g100410, Csa19g023880, Csa16g001430,
Csa19g014340, Csa05g029990, Csa14g064620, Csa15g071050, Csa05g092090, Csa12g022400, Csa13g018930, Csa05g089190, Csa09g071710, Csa14g017950, Csa10g008740, Csa07g059510, Csa05g002250, Csa17g021430, Csa02g067000, Csa18g020350, Csa16g020040, Csa06g038290, Csa19g036120, Csa13g028090, Csa04g062420, Csa01g038210, Csa11g084540, Csa09g067370, Csa13g001160,
Csa13g007360, Csa19g036530, Csa04g039660, Csa20g038580, Csa01g006360, Csa09g088980, Csa13g014650, Csa10g008150, Csa02g005770, Csa02g033670, Csa03g028900, Csa13g010110, Csa11g005410, Csa13g022900, Csa06g040000, Csa18g008310, Csa18g003670, Csa16g032280, Csa13g053910, Csa07g057070, Csa14g017070, Csa12g042460, Csa08g023390, Csa08g059100, Csa05g034200,
Csa12g008880, Csa07g037580, Csa05g018220, Csa06g051100, Csa14g006160, Csa05g085180, Csa13g011040, Csa01g002300, Csa09g077900, Csa13g043600, Csa05g034450, Csa05g031750, Csa16g050790, Csa06g050740, Csa01g006460, Csa03g034720, Csa06g031230, Csa19g046160, Csa11g017880, Csa10g027850, Csa01g002310, Csa20g034730, Csa12g009610, Csa09g084390, Csa03g025180,
Csa15g001820, Csa03g017220, Csa03g005430, Csa08g035190, Csa14g018810, Csa13g022910, Csa18g021890, Csa06g038010, Csa05g013550, Csa17g097110, Csa03g027560, Csa09g020030, Csa17g026860, Csa14g008440, Csa03g017590, Csa07g002090, Csa00519s080, Csa08g022690, Csa11g041260, Csa17g026010, Csa16g055130, Csa12g017410, Csa20g002070, Csa18g030640, Csa10g051660,
Csa05g009280, Csa06g052120, Csa07g033830, Csa19g039880, Csa16g043870, Csa18g025090, Csa03g016490, Csa18g026850, Csa15g018170, Csa11g085740, Csa02g071340, Csa02g068520, Csa02g074140, Csa14g002810, Csa11g091160, Csa06g003170, Csa04g066210, Csa10g049700, Csa04g050240, Csa01g011800, Csa20g006650, Csa03g019600, Csa16g002110, Csa12g011310, Csa08g059090,
Csa13g048480, Csa17g094530, Csa15g063200, Csa02g006130, Csa10g019470, Csa03g007300, Csa18g031190, Csa19g020420, Csa05g002970, Csa19g005240, Csa06g002230, Csa15g012820, Csa02g001950, Csa04g055590, Csa16g049930, Csa06g043250, Csa19g031600, Csa13g006980, Csa09g071500, Csa05g059290, Csa11g041240, Csa20g031750, Csa15g006220, Csa14g007250, Csa07g052120,
Csa12g022640, Csa11g012340, Csa03g028370, Csa15g005600, Csa17g027310, Csa19g007290, Csa12g029400, Csa06g054360, Csa04g067920, Csa19g053430, Csa09g092260, Csa14g054850, Csa02g041710, Csa18g038290, Csa08g059790, Csa01g019800, Csa20g073310, Csa14g037070, Csa11g062830, Csa02g065760, Csa16g052130, Csa14g032720, Csa12g046790, Csa20g012540, Csa14g014530,
Csa11g004280, Csa12g003760, Csa02g072080, Csa15g002820, Csa18g013950, Csa09g058790, Csa15g007720, Csa11g076990, Csa14g037080, Csa06g038680, Csa17g001720, Csa14g020550, Csa05g009450, Csa06g048160, Csa03g017790, Csa20g025730, Csa11g023700, Csa08g061790, Csa19g031820, Csa01g030490, Csa06g021500, Csa04g034430, Csa12g004810, Csa06g052680, Csa16g052120,
Csa03g001450, Csa01g024210, Csa04g011000, Csa03g032570, Csa11g074710, Csa20g045950, Csa19g012190, Csa01g010640, Csa13g010150, Csa13g053580, Csa05g002980, Csa19g004830, Csa09g088610, Csa20g040760, Csa15g014200, Csa07g015350, Csa12g069750, Csa06g050520, Csa08g037360, Csa04g062430, Csa17g024480, Csa16g001490, Csa07g015360, Csa12g025490, Csa06g051060,
Csa03g059170, Csa13g006420, Csa08g054140, Csa12g026610, Csa05g085700, Csa06g028350, Csa20g006920, Csa17g034850, Csa08g055260, Csa13g001860, Csa13g025750, Csa03g027570, Csa09g051150, Csa06g050510, Csa19g022180, Csa18g005510, Csa16g036050, Csa10g033050, Csa09g067340, Csa07g053610, Csa09g011260, Csa14g023390, Csa20g071190, Csa10g039900, Csa02g062100,
Csa17g034140, Csa08g015090, Csa14g035770, Csa06g032900, Csa11g041250, Csa08g054780, Csa04g028550, Csa15g036970, Csa19g029320, Csa10g017390, Csa20g006930, Csa11g031130, Csa14g025370, Csa08g038700, Csa18g034490, Csa11g097190, Csa13g011050, Csa14g049260, Csa12g002980, Csa19g021660, Csa09g034080, Csa11g009610, Csa15g024470, Csa19g036400, Csa14g002820,
Csa04g063690, Csa20g009010, Csa15g026450, Csa02g067780, Csa09g070710, Csa18g028300, Csa02g057910, Csa08g061780, Csa10g040740, Csa18g025100, Csa15g006050, Csa17g008180, Csa05g003050, Csa16g001420, Csa02g059020, Csa16g008370, Csa05g005870, Csa14g017050, Csa01g031830, Csa11g062820, Csa14g017040, Csa15g002880, Csa08g001060, Csa16g050750, Csa18g039380,
Csa05g007250, Csa04g044290, Csa10g008550, Csa15g006020, Csa11g033870, Csa06g001380, Csa03g028910, Csa20g024750, Csa12g046780, Csa15g019410, Csa13g007660, Csa20g019250, Csa03g028780, Csa17g005220, Csa09g011660, Csa11g032780, Csa18g033230, Csa03g032580, Csa07g033860, Csa17g023530, Csa05g031740, Csa20g070150, Csa07g008870, Csa15g031480, Csa16g047690,
Csa04g044600, Csa08g060360, Csa03g038800, Csa19g033470, Csa09g094660, Csa01g024380, Csa10g050200, Csa04g047840, Csa01g010630, Csa12g055390, Csa05g018750, Csa19g002560, Csa08g015070, Csa05g009610, Csa02g004890, Csa07g013240, Csa07g047650, Csa01g021420, Csa11g101770, Csa19g014610, Csa16g043840, Csa04g063450, Csa06g051920, Csa17g025980, Csa06g043590,
Csa13g050480, Csa14g014670, Csa17g025920, Csa17g015270, Csa18g021930, Csa06g005460, Csa04g028540, Csa15g038060, Csa05g018540, Csa11g008930, Csa03g038960, Csa09g004620, Csa02g049060, Csa15g024870, Csa17g094050, Csa03g017380, Csa09g086510, Csa09g050050, Csa20g026870, Csa02g051280, Csa19g025680, Csa06g016810, Csa13g025740, Csa20g011540, Csa04g008350,
Csa04g057800, Csa03g005420, Csa11g013690, Csa00859s010, Csa11g018790, Csa06g027860, Csa12g026470, Csa09g051470, Csa15g058600, Csa17g027040, Csa01g043700, Csa09g095560, Csa00441s180, Csa02g032020, Csa01g024640, Csa05g015130, Csa01g036470, Csa14g026620, Csa09g079540, Csa07g064130, Csa08g010740, Csa11g100700, Csa02g020380, Csa12g033930, Csa09g068230,
Csa18g016050, Csa15g049860, Csa03g055300, Csa04g030920, Csa00566s200, Csa11g004290, Csa07g052220, Csa02g040650, Csa16g045970, Csa07g043090, Csa08g007980, Csa04g049320, Csa10g033060, Csa04g040720, Csa18g031200, Csa04g042920, Csa15g008650, Csa04g011120, Csa10g027790, Csa15g023110, Csa04g043570, Csa03g058540, Csa14g007230, Csa08g001430, Csa04g029860,
Csa08g015460, Csa06g033300, Csa03g004190, Csa15g056810, Csa17g070710, CSI1, Csa11g087300, Csa09g088100, Csa13g025790, Csa17g094490, Csa18g028820, Csa03g002800, Csa17g021020, Csa07g001550, Csa06g028080, Csa06g006800, Csa03g053190, Csa01g021440, Csa18g031560, Csa04g049670, Csa17g020840, Csa17g099130, Csa06g051910, Csa01g030650, Csa11g082610,
Csa16g008380, Csa19g048630, Csa15g010100, Csa19g013230, Csa19g014120, Csa03g032390, Csa17g007260, Csa06g016760, Csa20g006960, Csa16g032030, Csa20g025720, Csa13g008720, Csa16g003410, Csa03g048600, Csa13g003340

Regulon: Csa17g028700 targets
